Protein lipoylation via endogenous pathway in Mycobacterium angelicum

Class: Protein modification. Proteins placed by automatic annotation (unreviewed entries).

Sub-pathway: protein N(6)-(lipoyl)lysine from octanoyl-[acyl-carrier-protein]
Step 1 of 2: lipoyl(octanoyl) transferase (EC 2.3.1.181). Genes: lipB (BST12_12940, A0A1W9ZU56)
  octanoyl-[ACP] + L-lysyl-[protein] = N(6)-octanoyl-L-lysyl-[protein] + holo-[ACP] + H(+) [RHEA:17665]
Step 2 of 2: lipoyl synthase (EC 2.8.1.8). Genes: lipA (BST12_12945, A0A1W9ZU23)
  [[Fe-S] cluster scaffold protein carrying a second [4Fe-4S](2+) cluster] + N(6)-octanoyl-L-lysyl-[protein] + 2 oxidized [2Fe-2S]-[ferredoxin] + 2 S-adenosyl-L-methionine + 4 H(+) = [[Fe-S] cluster scaffold protein] + N(6)-[(R)-dihydrolipoyl]-L-lysyl-[protein] + 4 Fe(3+) + 2 hydrogen sulfide + 2 5'-deoxyadenosine + 2 L-methionine + 2 reduced [2Fe-2S]-[ferredoxin] [RHEA:16585]
